1-deoxy-D-xylulose 5-phosphate biosynthesis in Pantoea deleyi

Class: Metabolic intermediate biosynthesis. Proteins placed by automatic annotation (unreviewed entries).

Sub-pathway: 1-deoxy-D-xylulose 5-phosphate from D-glyceraldehyde 3-phosphate and pyruvate
Step 1 of 1: 1-deoxy-D-xylulose-5-phosphate synthase (EC 2.2.1.7). Genes: dxs (FJW01_11655, A0A506Q3N1)
  D-glyceraldehyde 3-phosphate + pyruvate + H(+) = 1-deoxy-D-xylulose 5-phosphate + CO2 [RHEA:12605]
